L-kynurenine degradation in Stappia albiluteola

Class: Amino-acid degradation. Proteins placed by automatic annotation (unreviewed entries).

Sub-pathway: L-alanine and anthranilate from L-kynurenine
Step 1 of 1: kynureninase (EC 3.7.1.3). Genes: kynU (H2509_14250, A0A839AHR8)
  3-hydroxy-L-kynurenine + H2O = 3-hydroxyanthranilate + L-alanine + H(+) [RHEA:25143]
  L-kynurenine + H2O = anthranilate + L-alanine + H(+) [RHEA:16813]
